CDP-diacylglycerol biosynthesis in Soehngenia longivitae

Class: Phospholipid metabolism. Proteins placed by automatic annotation (unreviewed entries).

Sub-pathway: CDP-diacylglycerol from sn-glycerol 3-phosphate
Step 3 of 3: phosphatidate cytidylyltransferase (EC 2.7.7.41). Genes: E4100_07255 (A0A4Z0D5H1)
  a 1,2-diacyl-sn-glycero-3-phosphate + CTP + H(+) = a CDP-1,2-diacyl-sn-glycerol + diphosphate [RHEA:16229]
